Platelet calcium homeostasis

Organism: Rattus norvegicus
Source: Reactome R-RNO-418360

Inferred computationally, by protein orthology, from the curated human pathway; names of forms and residue numbers follow that pathway's proteins.

PMID: 19422456, 18308196

Parent pathway: Platelet homeostasis
Sub-pathways:
- Elevation of cytosolic Ca2+ levels
- Reduction of cytosolic Ca++ levels

Members (sub-pathways included) (24): Adam22, Atp2a1, Atp2a2, Atp2a3, Atp2b1, Atp2b2, Atp2b3, Atp2b4, Calm3, Itpr1, Itpr2, Itpr3, P2rx1, P2rx2, P2rx3, P2rx4, P2rx5, P2rx6, P2rx7, Slc8a1, Slc8a2, Slc8a3, Trpc3, Trpc7